Organism: Ostreococcus lucimarinus
Source: MapMan bin assignment (Mercator4 X4, Ensembl Plants 39)

Genes assigned to this bin (1):
- lhca3 (photosystem I light harvesting complex, chlorophyll a/b binding)

MapMan bin: Photosynthesis > photophosphorylation > photosystem I > LHC-I complex > LHCa3-type component
Identifier: 1.1.4.1.3
Parent bin: Photosynthesis > photophosphorylation > photosystem I > LHC-I complex
